CTP biosynthesis via de novo pathway in Oceaniradius stylonematis

Class: Pyrimidine metabolism. Proteins placed by automatic annotation (unreviewed entries).

Sub-pathway: UDP from UMP (UMPK route)
Step 1 of 1: UMP kinase (EC 2.7.4.22). Genes: pyrH (DEM25_002230, A0A3A8AGD8)
  UMP + ATP = UDP + ADP [RHEA:24400]

Sub-pathway: CTP from UDP
Step 2 of 2: CTP synthase (glutamine hydrolyzing) (EC 6.3.4.2). Genes: pyrG (DEM25_002650, A0A3A8AED0)
  UTP + L-glutamine + ATP + H2O = CTP + L-glutamate + ADP + phosphate + 2 H(+) [RHEA:26426]
  L-glutamine + H2O = L-glutamate + NH4(+) [RHEA:15889]
  UTP + NH4(+) + ATP = CTP + ADP + phosphate + 2 H(+) [RHEA:16597]
